Organism: Amborella trichopoda
Source: MapMan bin assignment (PLAZA 5.0)

Genes assigned to this bin (1):
- ATR0686G240

MapMan bin: Protein homeostasis > ubiquitin-proteasome system > ubiquitin-fold protein conjugation > Cullin-based ubiquitylation complexes > CUL3-BTB E3 ubiquitin ligase complexes > BTB/POZ substrate adaptor activities > substrate adaptor (DOT3)
Identifier: 19.2.2.8.2.2.10
Parent bin: Protein homeostasis > ubiquitin-proteasome system > ubiquitin-fold protein conjugation > Cullin-based ubiquitylation complexes > CUL3-BTB E3 ubiquitin ligase complexes > BTB/POZ substrate adaptor activities
